Organism: Legionella nautarum. Proteins placed by automatic annotation (unreviewed entries).

Sub-pathway: L-homocysteine from S-adenosyl-L-homocysteine
Step 1 of 1: adenosylhomocysteinase (EC 3.13.2.1). Genes: sahH (Lnau_0542, A0A0W0X1Y9)
  S-adenosyl-L-homocysteine + H2O = L-homocysteine + adenosine [RHEA:21708]

Pathway: L-homocysteine biosynthesis (amino-acid biosynthesis) in Legionella nautarum.
